A KEGG organism pathway
Organism: Epargyreus clarus (Eukaryotes > Animals > Insects > Lepidoptera)
Derived from the reference map by orthology, which does not show that the pathway is active here.
Only part of this genome's gene assignments is listed here.

## Interactions and regulation (reference wiring, genes placed by orthology)
140752329 [AMFR] activates the complex of RpL40/RpS27A + Marf/Miro/zda by ubiquitination.
Tom40/140751324 [TOM40] activates ari-1 and Atg6.
ari-1 activates the complex of RpL40/RpS27A + Marf/Miro/zda by ubiquitination.
Mul1 activates the complex of RpL40/RpS27A + Marf/Miro/zda by ubiquitination.
IKKepsilon activates 140754487 [SQSTM1] by phosphorylation.
140754487 [SQSTM1] binds Atg8/140745407 [MAP1LC].
Usp30 inhibits Marf/Miro/zda.
Marf/Miro/zda binds 140754487 [SQSTM1].
CkIIbeta/140746999 [CSNK2B] inhibits 140753479 [FUNDC1] by phosphorylation.
140753479 [FUNDC1] binds Atg8/140745407 [MAP1LC].
Src64B inhibits 140753479 [FUNDC1] by phosphorylation.
Pgam5 inhibits 140753479 [FUNDC1] by dephosphorylation.
BNIP3 binds Atg8/140745407 [MAP1LC].
140745355 [EIF2AK3] activates eIF2alpha by phosphorylation.
eIF2alpha activates crc.
Ras85D/Ras64B/140757687 [MRAS] indirectly activates 140742916 [HIF1A].
140742916 [HIF1A] induces expression of BNIP3.
bsk activates Jra by phosphorylation.
zda binds Atg8/140745407 [MAP1LC].
Mul1 binds Atg8/140745407 [MAP1LC].
Phb2 binds Atg8/140745407 [MAP1LC].
140749207 [MTX] binds Atg8/140745407 [MAP1LC].
Rabex-5 activates Rab5.
The complex of Mon1 + Ccz1 activates Rab7.
Fis1 activates Tbc1d15-17.
Tbc1d15-17 activates Rab7.

## Genes
RpL40 (140744459): ubiquitin-large subunit ribosomal protein L40e [K02927]
RpS27A (140744710): ubiquitin-small subunit ribosomal protein S27Ae [K02977]
CkIIbeta (140746998): casein kinase II subunit beta [K03115]
140746999: casein kinase II subunit beta [K03115]
eIF2alpha (140756434): translation initiation factor 2 subunit 1 [K03237]
crc (140756239): cyclic AMP-dependent transcription factor ATF-4 [K04374]
bsk (140754152): mitogen-activated protein kinase 8/9/10 (c-Jun N-terminal kinase) [K04440; EC 2.7.11.24]
Jra (140752134): transcription factor AP-1 [K04448]
p53 (140746427): tumor protein p53 [K04451]
IKKepsilon (140752526): TANK-binding kinase 1 [K05410; EC 2.7.11.10]
Src64B (140756232): tyrosine-protein kinase Src [K05704; EC 2.7.10.2]
Marf (140753599): mitofusin 2 [K06030; EC 3.6.5.-]
Ras85D (140749287): GTPase KRas [K07827]
Ras64B (140745267): Ras-related protein R-Ras2 [K07830]
140757687: Ras-related protein M-Ras [K07831]
Miro (140753120): mitochondrial Rho GTPase 1 [K07870; EC 3.6.5.-]
Rab5 (140748311): Ras-related protein Rab-5B [K07888]
Rab7 (140747541): Ras-related protein Rab-7A [K07897; EC 3.6.5.2]
140742916: hypoxia-inducible factor 1 alpha [K08268]
Atg6 (140745900): beclin [K08334]
Atg8 (140755744): GABA(A) receptor-associated protein [K08341]
140745355: eukaryotic translation initiation factor 2-alpha kinase 3 [K08860; EC 2.7.11.1]
foxo (140750237): forkhead box protein O3 [K09408]
zda (140752233): FK506-binding protein 8 [K09574; EC 5.2.1.8]
140745407: microtubule-associated protein 1 light chain [K10435]
140752329: E3 ubiquitin-protein ligase AMFR [K10636; EC 2.3.2.36]
140751324: mitochondrial import receptor subunit TOM40 [K11518]
Tom40 (140754675): mitochondrial import receptor subunit TOM40 [K11518]
Usp30 (140757682): ubiquitin carboxyl-terminal hydrolase 30 [K11851; EC 3.4.19.12]
ari-1 (140749192): ariadne-1 [K11968; EC 2.3.2.31]
TER94 (140752377): transitional endoplasmic reticulum ATPase [K13525]
140754487: sequestosome 1 [K14381]
BNIP3 (140755609): BCL2/adenovirus E1B 19 kDa protein-interacting protein 3 [K15464]
Pgam5 (140746144): serine/threonine-protein phosphatase PGAM5 [K15637; EC 3.1.3.16]
Mul1 (140752954): E3 ubiquitin-protein ligase MUL1 [K15688; EC 2.3.2.27]
Phb2 (140743127): prohibitin 2 [K17081]
140749207: metaxin [K17776]
Atg9 (140743640): autophagy-related protein 9 [K17907]
Fis1 (140748295): mitochondrial fission 1 protein [K17969]
140753479: FUN14 domain-containing protein 1 [K17986]
Rabex-5 (140753523): Rab5 GDP/GTP exchange factor [K20131]
Tbc1d15-17 (140749927): TBC1 domain family member 15 [K20168]
Mon1 (140755039): vacuolar fusion protein MON1 [K20195]
Ccz1 (140757473): vacuolar fusion protein CCZ1, animal type [K27045]

Name of this pathway: Mitophagy - animal - Epargyreus clarus
KEGG pathway eclr04137
Class: Cellular Processes > Transport and catabolism
